Gluconeogenesis in Sphingorhabdus lacus

Class: Carbohydrate biosynthesis. Proteins placed by automatic annotation (unreviewed entries).

Member: glucose-6-phosphate isomerase (EC 5.3.1.9). Genes: pgi (EUU25_04005, A0A6I6L6G8)
  alpha-D-glucose 6-phosphate = beta-D-fructose 6-phosphate [RHEA:11816]
Member: triose-phosphate isomerase (EC 5.3.1.1). Genes: tpiA (EUU25_04180, A0A6I6LBK4)
  D-glyceraldehyde 3-phosphate = dihydroxyacetone phosphate [RHEA:18585]
Member: phosphoenolpyruvate carboxykinase (ATP) (EC 4.1.1.49). Genes: pckA (EUU25_05640, A0A6I6L676)
  oxaloacetate + ATP = phosphoenolpyruvate + ADP + CO2 [RHEA:18617]
